A KEGG organism pathway
Organism: Shewanella algae (Prokaryotes > Bacteria > other Gammaproteobacteria > Shewanella)
Genes are placed on KEGG's reference pathway by orthology. The organism may not use every step.
Only part of this genome's gene assignments is listed here.

[Reaction sequence 1 (genes listed for only part of it)]
1) Oxaloacetate => Phosphoenolpyruvate. ATP + Oxaloacetate <=> ADP + Phosphoenolpyruvate + CO2 (R00341, EC 4.1.1.49). Catalysed by phosphoenolpyruvate carboxykinase (ATP): BS332_06290.
2) Phosphoenolpyruvate <=> 2-Phospho-D-glycerate. Reaction R00658.
3) 2-Phospho-D-glycerate <=> 3-Phospho-D-glycerate (R01518, EC 5.4.2.12). Catalysed by 2,3-bisphosphoglycerate-independent phosphoglycerate mutase: BS332_07020.
4) 3-Phospho-D-glycerate <=> 3-Phospho-D-glyceroyl phosphate. Reaction R01512.
5) 3-Phospho-D-glyceroyl phosphate <=> D-Glyceraldehyde 3-phosphate. D-Glyceraldehyde 3-phosphate + Orthophosphate + NAD+ <=> 3-Phospho-D-glyceroyl phosphate + NADH + H+ (R01061, EC 1.2.1.12). Catalysed by glyceraldehyde 3-phosphate dehydrogenase (phosphorylating): BS332_18475.
6) D-Glyceraldehyde 3-phosphate <=> Glycerone phosphate. Reaction R01015.
7) Glycerone phosphate + D-Glyceraldehyde 3-phosphate <=> D-Fructose 1,6-bisphosphate. D-Fructose 1,6-bisphosphate <=> Glycerone phosphate + D-Glyceraldehyde 3-phosphate (R01068, EC 4.1.2.13). Catalysed by fructose-bisphosphate aldolase, class II: BS332_11990.
8) D-Fructose 1,6-bisphosphate => D-Fructose 6-phosphate. D-Fructose 1,6-bisphosphate + H2O <=> D-Fructose 6-phosphate + Orthophosphate (R00762, EC 3.1.3.11). Catalysed by fructose-1,6-bisphosphatase I: BS332_03050.

[Reaction sequence 2]
1) Pyruvate + Thiamin diphosphate => 2-(alpha-Hydroxyethyl)thiamine diphosphate. Pyruvate + Thiamin diphosphate <=> 2-(alpha-Hydroxyethyl)thiamine diphosphate + CO2 (R00014, EC 1.2.4.1). Catalysed by pyruvate dehydrogenase E1 component: BS332_09655.
2) 2-(alpha-Hydroxyethyl)thiamine diphosphate + Enzyme N6-(lipoyl)lysine <=> [Dihydrolipoyllysine-residue acetyltransferase] S-acetyldihydrolipoyllysine + Thiamin diphosphate (R03270, EC 1.2.4.1). Catalysed by pyruvate dehydrogenase E1 component: BS332_09655.
3) [Dihydrolipoyllysine-residue acetyltransferase] S-acetyldihydrolipoyllysine <=> Acetyl-CoA + Enzyme N6-(dihydrolipoyl)lysine. Acetyl-CoA + Enzyme N6-(dihydrolipoyl)lysine <=> CoA + [Dihydrolipoyllysine-residue acetyltransferase] S-acetyldihydrolipoyllysine (R02569, EC 2.3.1.12). Catalysed by pyruvate dehydrogenase E2 component (dihydrolipoyllysine-residue acetyltransferase): BS332_09660.
Alternative to steps 1-3: Pyruvate => Acetyl-CoA. Pyruvate + CoA + NAD+ <=> Acetyl-CoA + CO2 + NADH + H+ (R00209, EC 1.2.1.104). Catalysed by pyruvate dehydrogenase E1 component: BS332_09655; dihydrolipoyl dehydrogenase: BS332_09665; pyruvate dehydrogenase E2 component (dihydrolipoyllysine-residue acetyltransferase): BS332_09660.
4) Enzyme N6-(dihydrolipoyl)lysine <=> Enzyme N6-(lipoyl)lysine. Enzyme N6-(dihydrolipoyl)lysine + NAD+ <=> Enzyme N6-(lipoyl)lysine + NADH + H+ (R07618, EC 1.8.1.4). Catalysed by dihydrolipoyl dehydrogenase: BS332_09665.

[Further reactions]
alpha-D-Glucose 6-phosphate <=> beta-D-Glucose 6-phosphate (R02739, EC 5.1.3.15). Catalysed by glucose-6-phosphate 1-epimerase: BS332_16250.
Pyruvate <=> Phosphoenolpyruvate. ATP + Pyruvate + H2O <=> AMP + Phosphoenolpyruvate + Orthophosphate (R00199, EC 2.7.9.2). Catalysed by pyruvate, water dikinase: BS332_19540.
Acetate => Acetyl-CoA. ATP + Acetate + CoA <=> AMP + Diphosphate + Acetyl-CoA (R00235, EC 6.2.1.1). Catalysed by acetyl-CoA synthetase: BS332_19630.
Acetaldehyde <=> Acetate. Acetaldehyde + NADP+ + H2O <=> Acetate + NADPH + H+ (R00711, EC 1.2.1.-). Catalysed by aldehyde dehydrogenase: BS332_08715.
Ethanol <=> Acetaldehyde. Ethanol + NAD+ <=> Acetaldehyde + NADH + H+ (R00754, EC 1.1.1.1). Catalysed by S-(hydroxymethyl)glutathione dehydrogenase / alcohol dehydrogenase: BS332_19575; acetaldehyde dehydrogenase / alcohol dehydrogenase: BS332_18245; alcohol dehydrogenase: BS332_13355.

This pathway is Glycolysis / Gluconeogenesis - Shewanella algae.
KEGG pathway salg00010
Class: Metabolism > Carbohydrate metabolism

[Modules complete in this genome]
Gluconeogenesis, oxaloacetate => fructose-6P (M00003)
Pyruvate oxidation, pyruvate => acetyl-CoA (M00307)
